Organism: Morus notabilis
Source: PlantRegMap
Method: promoter motif matches that lie in conserved elements or pass the FunTFBS conservation filter

Targets with a functional binding site (FunTFBS) (16):
L484_019924, L484_010655, L484_011633, L484_014814, L484_012733, L484_016910, L484_019925, L484_011972, L484_025225, L484_020161, L484_011115, L484_017651, L484_024520, L484_006704, L484_013854, L484_025211

Targets with a motif in a conserved element (58):
L484_009764 L484_002639 L484_007188 L484_017515 L484_015770 L484_026402 L484_025638 L484_004274 L484_017621 L484_003992 L484_014192 L484_017981 L484_027838 L484_017583 L484_014290 hypothetical L484_013012 L484_006564 L484_011839 L484_010122 L484_025284 L484_006039 L484_007518 L484_024339 L484_011713
L484_024340 L484_020063 L484_006714 L484_003879 L484_005644 L484_012576 L484_021913 L484_012391 L484_007462 L484_027840 L484_020403 L484_015152 L484_016862 L484_014187 L484_013780 L484_011710 L484_015277 L484_008943 L484_011869 L484_007287 L484_025282 L484_016083 L484_017256 L484_024168 L484_018989
L484_005969 L484_016936 L484_020939 L484_027202 L484_024524 L484_009437 L484_010147 L484_011884

Regulon: L484_014007 targets
